# Protein homeostasis > ubiquitin-proteasome system > ubiquitin-fold protein deconjugation > SUMO deconjugation > protease (FUG)

Organism: Populus trichocarpa
Source: MapMan bin assignment (PLAZA 5.0)

Genes assigned to this bin (2):
- LOC7463098 (probable ubiquitin-like-specific protease 2A)
- LOC7474397 (probable ubiquitin-like-specific protease 2A)

Identifier: 19.2.3.2.4
Parent bin: Protein homeostasis > ubiquitin-proteasome system > ubiquitin-fold protein deconjugation > SUMO deconjugation
